Pathway: Amino sugar and nucleotide sugar metabolism - Amycolatopsis acidiphila
KEGG pathway aacd00520
Organism: Amycolatopsis acidiphila (Prokaryotes > Bacteria > Actinomycetota > Amycolatopsis)
Genes are placed on KEGG's reference pathway by orthology. The organism may not use every step.
Class: Metabolism > Glycan biosynthesis and metabolism

UDP-MurNAc biosynthesis, Fru-6P => UDP-MurNAc (module M00995, complete in this genome):
Step 1: D-Fructose 6-phosphate => D-Glucosamine 6-phosphate. L-Glutamine + D-Fructose 6-phosphate <=> L-Glutamate + D-Glucosamine 6-phosphate (R00768, EC 2.6.1.16). Catalysed by glutamine---fructose-6-phosphate transaminase (isomerizing): glmS (LWP59_03365), LWP59_13720, LWP59_35905, glmS (LWP59_38910).
Step 2: D-Glucosamine 6-phosphate <=> alpha-D-Glucosamine 1-phosphate. alpha-D-Glucosamine 1-phosphate <=> D-Glucosamine 6-phosphate (R02060, EC 5.4.2.10). Catalysed by phosphoglucosamine mutase: glmM (LWP59_03330).
Step 3: alpha-D-Glucosamine 1-phosphate => N-Acetyl-alpha-D-glucosamine 1-phosphate. Acetyl-CoA + alpha-D-Glucosamine 1-phosphate <=> CoA + N-Acetyl-alpha-D-glucosamine 1-phosphate (R05332, EC 2.3.1.157). Catalysed by bifunctional UDP-N-acetylglucosamine pyrophosphorylase / glucosamine-1-phosphate N-acetyltransferase: glmU (LWP59_34125).
Step 4: N-Acetyl-alpha-D-glucosamine 1-phosphate => UDP-N-acetyl-alpha-D-glucosamine. UTP + N-Acetyl-alpha-D-glucosamine 1-phosphate <=> Diphosphate + UDP-N-acetyl-alpha-D-glucosamine (R00416, EC 2.7.7.23). Catalysed by bifunctional UDP-N-acetylglucosamine pyrophosphorylase / glucosamine-1-phosphate N-acetyltransferase: glmU.
Step 5: UDP-N-acetyl-alpha-D-glucosamine => UDP-N-acetyl-3-(1-carboxyvinyl)-D-glucosamine. Phosphoenolpyruvate + UDP-N-acetyl-alpha-D-glucosamine <=> UDP-N-acetyl-3-(1-carboxyvinyl)-D-glucosamine + Orthophosphate (R00660, EC 2.5.1.7). Catalysed by UDP-N-acetylglucosamine 1-carboxyvinyltransferase: murA (LWP59_06660).
Step 6: UDP-N-acetyl-3-(1-carboxyvinyl)-D-glucosamine => UDP-N-acetylmuramate. UDP-N-acetylmuramate + NAD+ <=> UDP-N-acetyl-3-(1-carboxyvinyl)-D-glucosamine + NADH + H+ (R03191, EC 1.3.1.98). Catalysed by UDP-N-acetylmuramate dehydrogenase: LWP59_01985. Alternatively: UDP-N-acetylmuramate + NADP+ <=> UDP-N-acetyl-3-(1-carboxyvinyl)-D-glucosamine + NADPH + H+ (R03192, EC 1.3.1.98). Catalysed by UDP-N-acetylmuramate dehydrogenase: LWP59_01985.

GDP-Man biosynthesis, Fru-6P => GDP-Man (module M01000, complete in this genome):
Step 1: D-Fructose 6-phosphate <=> D-Mannose 6-phosphate. D-Mannose 6-phosphate <=> D-Fructose 6-phosphate (R00772, EC 5.3.1.8). Catalysed by mannose-6-phosphate isomerase: LWP59_32155, manA (LWP59_33285).
Step 2: D-Mannose 6-phosphate <=> D-Mannose 1-phosphate (R01818, EC 5.4.2.8). Catalysed by phosphomannomutase: LWP59_04040, LWP59_33300.
Step 3: D-Mannose 1-phosphate <=> GDP-mannose. GTP + D-Mannose 1-phosphate <=> Diphosphate + GDP-mannose (R00885, EC 2.7.7.13). Catalysed by mannose-1-phosphate guanylyltransferase: LWP59_04450.

UDP-Gal biosynthesis, Gal => UDP-Gal (module M00554, complete in this genome):
Step 1: alpha-D-Galactose => alpha-D-Galactose 1-phosphate. ATP + alpha-D-Galactose <=> ADP + alpha-D-Galactose 1-phosphate (R01092, EC 2.7.1.6). Catalysed by galactokinase: galK (LWP59_29895).
Step 2: alpha-D-Galactose 1-phosphate <=> UDP-alpha-D-galactose. UDP-glucose + alpha-D-Galactose 1-phosphate <=> D-Glucose 1-phosphate + UDP-alpha-D-galactose (R00955, EC 2.7.7.12). Catalysed by UDPglucose--hexose-1-phosphate uridylyltransferase: galT (LWP59_34880).

UDP-Galf biosynthesis, UDP-Glc => UDP-Galf (module M01004, complete in this genome):
Step 1: UDP-glucose <=> UDP-alpha-D-galactose (R00291, EC 5.1.3.2). Catalysed by UDP-glucose 4-epimerase: galE (LWP59_29900).
Step 2: UDP-alpha-D-galactose <=> UDP-alpha-D-galactofuranose (R00505, EC 5.4.99.9). Catalysed by UDP-galactopyranose mutase: glf (LWP59_00835).

UDP-Glc biosynthesis, Glc => UDP-Glc (module M00549, partly present):
Step 1: alpha-D-Glucose => alpha-D-Glucose 6-phosphate. ATP + alpha-D-Glucose <=> ADP + alpha-D-Glucose 6-phosphate (R01786, EC 2.7.1.2). Catalysed by glucokinase: LWP59_29750. Alternatively: Polyphosphate + alpha-D-Glucose <=> Polyphosphate + alpha-D-Glucose 6-phosphate (R02189, EC 2.7.1.63). Catalysed by polyphosphate glucokinase: LWP59_28875.
Step 2: alpha-D-Glucose 6-phosphate <=> D-Glucose 1-phosphate. Reaction R00959. No gene is listed for this step.
Step 3: D-Glucose 1-phosphate <=> UDP-glucose. UTP + D-Glucose 1-phosphate <=> Diphosphate + UDP-glucose (R00289, EC 2.7.7.9). Catalysed by UTP--glucose-1-phosphate uridylyltransferase: LWP59_34805.

Further reactions:
  1,6-Anhydro-N-acetyl-beta-muramate => N-Acetylmuramic acid 6-phosphate. ATP + 1,6-Anhydro-N-acetyl-beta-muramate + H2O <=> ADP + N-Acetylmuramic acid 6-phosphate (R12755, EC 2.7.1.170). Catalysed by anhydro-N-acetylmuramic acid kinase: LWP59_07990.
  UDP-glucose => UDP-glucuronate. UDP-glucose + H2O + 2 NAD+ <=> UDP-glucuronate + 2 NADH + 2 H+ (R00286, EC 1.1.1.22). Catalysed by UDPglucose 6-dehydrogenase: LWP59_00370.
  Chitin => N-Acetyl-D-glucosamine. Chitin + H2O <=> N-Acetyl-D-glucosamine + Chitin (R01206, EC 3.2.1.14). Catalysed by chitinase: LWP59_29475.
  N-Acetyl-D-glucosamine 6-phosphate => D-Glucosamine 6-phosphate. N-Acetyl-D-glucosamine 6-phosphate + H2O <=> D-Glucosamine 6-phosphate + Acetate (R02059, EC 3.5.1.25). Catalysed by N-acetylglucosamine-6-phosphate deacetylase: nagA (LWP59_39245).
  N-Acetyl-D-glucosamine => N-Acetyl-D-glucosamine 6-phosphate. Protein N(pi)-phospho-L-histidine + N-Acetyl-D-glucosamine <=> Protein histidine + N-Acetyl-D-glucosamine 6-phosphate (R05199, EC 2.7.1.193). Catalysed by sugar PTS system EIIA component: LWP59_21435; N-acetylglucosamine PTS system EIICBA or EIICB component: LWP59_21450.
  D-Glucosaminide => D-Glucosamine. D-Glucosamine + D-Glucosaminide <=> D-Glucosaminide + H2O (R01966, EC 3.2.1.165). Catalysed by exo-1,4-beta-D-glucosaminidase: LWP59_02905.
  Chitin => Chitobiose. Chitin + H2O <=> Chitobiose + Chitin (R02334, EC 3.2.1.14). Catalysed by chitinase: LWP59_29475.
  Chitobiose => N-Acetyl-D-glucosamine. Chitobiose + H2O <=> 2 N-Acetyl-D-glucosamine (R00022, EC 3.2.1.52). Catalysed by beta-N-acetylhexosaminidase: LWP59_14360, LWP59_18805, LWP59_36520; hexosaminidase: LWP59_01640, LWP59_34305.
  N-Acetylmuramic acid 6-phosphate <=> N-Acetyl-D-glucosamine 6-phosphate. (R)-Lactate + N-Acetyl-D-glucosamine 6-phosphate <=> N-Acetylmuramic acid 6-phosphate + H2O (R08555, EC 4.2.1.126). Catalysed by N-acetylmuramic acid 6-phosphate etherase: LWP59_36540.
  N-Acetylmuramate => N-Acetylmuramic acid 6-phosphate. N-Acetylmuramate + Protein N(pi)-phospho-L-histidine <=> N-Acetylmuramic acid 6-phosphate + Protein histidine (R08559, EC 2.7.1.192). Catalysed by sugar PTS system EIIA component: LWP59_21435.
  alpha-D-Glucose 6-phosphate <=> beta-D-Fructose 6-phosphate (R02740, EC 5.3.1.9). Catalysed by glucose-6-phosphate isomerase: LWP59_21100.
  alpha-D-Glucose 6-phosphate <=> D-Fructose 6-phosphate (R13199, EC 5.3.1.9). Catalysed by glucose-6-phosphate isomerase: LWP59_21100.
  D-Glucose 1-phosphate <=> ADP-glucose. ATP + D-Glucose 1-phosphate <=> Diphosphate + ADP-glucose (R00948, EC 2.7.7.27). Catalysed by glucose-1-phosphate adenylyltransferase: glgC (LWP59_15775).
  D-Glucose 1-phosphate <=> CDP-glucose. CTP + D-Glucose 1-phosphate <=> Diphosphate + CDP-glucose (R00956, EC 2.7.7.33). Catalysed by glucose-1-phosphate cytidylyltransferase: LWP59_02430, LWP59_14090.
  D-Glucose 1-phosphate => dTDP-glucose. dTTP + D-Glucose 1-phosphate <=> Diphosphate + dTDP-glucose (R02328, EC 2.7.7.24). Catalysed by glucose-1-phosphate thymidylyltransferase: rfbA (LWP59_02545).
  UDP-L-arabinose <=> UDP-L-arabinofuranose (R09009, EC 5.4.99.9). Catalysed by UDP-galactopyranose mutase: glf.
  GDP-mannose => GDP-D-mannuronate. GDP-mannose + H2O + 2 NAD+ <=> GDP-D-mannuronate + 2 NADH + 2 H+ (R00880, EC 1.1.1.132). Catalysed by GDP-mannose 6-dehydrogenase: LWP59_02525.
  D-Fructose => D-Fructose 6-phosphate. ATP + D-Fructose <=> ADP + D-Fructose 6-phosphate (R00760, EC 2.7.1.4). Catalysed by fructokinase: LWP59_35325.
  D-Glucose => alpha-D-Glucose 6-phosphate. Protein N(pi)-phospho-L-histidine + D-Glucose <=> Protein histidine + alpha-D-Glucose 6-phosphate (R02738, EC 2.7.1.199). Catalysed by sugar PTS system EIIA component: LWP59_21435.

Modules complete in this genome:
  UDP-Gal biosynthesis, Gal => UDP-Gal (M00554)
  UDP-GlcNAc biosynthesis, prokaryotes, Fru-6P => UDP-GlcNAc (M00909)
  UDP-MurNAc biosynthesis, Fru-6P => UDP-MurNAc (M00995)
  UDP-Galf biosynthesis, UDP-Glc => UDP-Galf (M01004)
  GDP-Man biosynthesis, Fru-6P => GDP-Man (M01000)
